One subsystem of EMBL GEMs Pseudorhodobacter aquimaris KCTC 23043, a genome-scale metabolic model of Pseudorhodobacter aquimaris KCTC 23043: 11 reactions and 10 genes.
The model file names no subsystems; reactions are grouped by the subsystem or pathway that their identifiers have in BiGG, VMH, KEGG or MetaCyc, so a group may be only a fragment of its pathway.

1. 3-deoxy -D-manno-octulosonic -acid 8-phosphate synthase, EC 2.5.1.55
   D-Arabinose 5-phosphate + H2O + Phosphoenolpyruvate -> 3-Deoxy-D-manno-octulosonate 8-phosphate + Phosphate  (cytosol)
   Genes: WP_050528641.1

2. 3-deoxy-manno-octulosonate-8-phosphatase, EC 3.1.3.45
   H2O + 3-Deoxy-D-manno-octulosonate 8-phosphate -> 3-Deoxy-D-manno-2-octulosonate + Phosphate  (cytosol)

3. 3-deoxy-manno-octulosonate cytidylyltransferase, EC 2.7.7.38
   CTP + 3-Deoxy-D-manno-2-octulosonate -> CMP-3-deoxy-D-manno-octulosonate + Diphosphate  (cytosol)
   Genes: WP_050528503.1

4. 3-deoxy-D-manno-octulosonic acid transferase, EC 2.4.99.12
   CMP-3-deoxy-D-manno-octulosonate + 2,3,2'3'-Tetrakis(beta-hydroxymyristoyl)-D-glucosaminyl-1,6-beta-D-glucosamine 1,4'-bisphosphate -> CMP + H+ + KDO-lipid IV(A)  (cytosol)
   Genes: WP_050526300.1 or WP_050526301.1

5. 3-deoxy-D-manno-octulosonic acid transferase, EC 2.4.99.13
   CMP-3-deoxy-D-manno-octulosonate + KDO-lipid IV(A) -> CMP + H+ + KDO(2)-lipid IV(A)  (cytosol)
   Genes: WP_050526300.1 or WP_050526301.1

6. UDP-N-acetylglucosamine acyltransferase, EC 2.3.1.129
   (R)-3-Hydroxytetradecanoyl-[acyl-carrier protein] + UDP-N-acetyl-D-glucosamine <-> Acyl carrier protein + UDP-3-O-(3-hydroxytetradecanoyl)-N-acetylglucosamine  (cytosol)
   Genes: WP_050528212.1 or (WP_050526013.1 and WP_050528212.1)

7. UDP-3-O-acetylglucosamine deacetylase, EC 3.5.1.108
   H2O + UDP-3-O-(3-hydroxytetradecanoyl)-N-acetylglucosamine -> Acetate + UDP-3-O-(3-hydroxytetradecanoyl)-D-glucosamine  (cytosol)
   Genes: WP_050528577.1

8. UDP-3-O-(3-hydroxymyristoyl)glucosamine acyltransferase, EC 2.3.1.191
   (R)-3-Hydroxytetradecanoyl-[acyl-carrier protein] + UDP-3-O-(3-hydroxytetradecanoyl)-D-glucosamine -> Acyl carrier protein + H+ + UDP-2,3-bis(3-hydroxytetradecanoyl)glucosamine  (cytosol)
   Genes: WP_050527280.1

9. Lipid A disaccaride synthase, EC 2.4.1.182
   2,3-Bis(3-hydroxytetradecanoyl)-beta-D-glucosaminyl 1-phosphate + UDP-2,3-bis(3-hydroxytetradecanoyl)glucosamine -> H+ + Lipid A Disaccharide + UDP  (cytosol)
   Genes: WP_050528214.1

10. Tetraacyldisaccharide 4'kinase, EC 2.7.1.130
   ATP + Lipid A Disaccharide -> ADP + H+ + 2,3,2'3'-Tetrakis(beta-hydroxymyristoyl)-D-glucosaminyl-1,6-beta-D-glucosamine 1,4'-bisphosphate  (cytosol)
   Genes: WP_050526930.1

11. UDP-sugar hydrolase, EC 3.6.1.54
   H2O + UDP-2,3-bis(3-hydroxytetradecanoyl)glucosamine -> 2 H+ + 2,3-Bis(3-hydroxytetradecanoyl)-beta-D-glucosaminyl 1-phosphate + UMP  (cytosol)

Genes: WP_050528503.1, WP_050528641.1, WP_050528214.1, WP_050526300.1, WP_050526301.1, WP_050526930.1, WP_050527280.1, WP_050528212.1, WP_050526013.1, WP_050528577.1

Subsystem: Lipopolysaccharide Biosynthesis / Recycling